Organism: Aristophania vespae. Proteins placed by automatic annotation (unreviewed entries).

Sub-pathway: (R,R)-butane-2,3-diol from pyruvate
Step 2 of 3: acetolactate decarboxylase (EC 4.1.1.5). Genes: budA (GT348_05220, A0A6P1NBJ5)
  (2S)-2-acetolactate + H(+) = (R)-acetoin + CO2 [RHEA:21580]

Pathway: (R,R)-butane-2,3-diol biosynthesis (polyol metabolism) in Aristophania vespae.
